Organism: Rubrobacter xylanophilus. Proteins placed by automatic annotation (unreviewed entries).

Sub-pathway: ppGpp from GTP
Step 1 of 2: GTP diphosphokinase (EC 2.7.6.5). Genes: relA (RxyAA322_06560, A0A510HFR5)
  GTP + ATP = guanosine 3'-diphosphate 5'-triphosphate + AMP [RHEA:22088]

Pathway: ppGpp biosynthesis (purine metabolism) in Rubrobacter xylanophilus.
